MapMan bin: RNA processing > organelle machinery > RNA modification > C-to-U RNA editing > PPR-type RNA editing factor activities > RNA editing factor (MEF25)
Species: Spirodela polyrhiza
Database: MapMan bin assignment (MapMan store resource 545)
Identifier: 16.6.2.2.4.30
Parent bin: RNA processing > organelle machinery > RNA modification > C-to-U RNA editing > PPR-type RNA editing factor activities

Genes assigned to this bin (1):
- spipo4g0029900
